A KEGG organism pathway
Organism: Halorussus vallis (Prokaryotes > Archaea > Methanobacteriota > Halorussus)
The steps and any description are KEGG's general ones. This genome's genes are matched to them by orthology.

[Reaction sequence 1 (genes listed for only part of it)]
1. GTP => 2,5-Diamino-6-(5-phospho-D-ribosylamino)pyrimidin-4(3H)-one. Reaction R00425. No gene is listed for this step.
2. 2,5-Diamino-6-(5-phospho-D-ribosylamino)pyrimidin-4(3H)-one => 2,5-Diamino-6-(5-phospho-D-ribitylamino)pyrimidin-4(3H)-one. 2,5-Diamino-6-(5-phospho-D-ribosylamino)pyrimidin-4(3H)-one + NADH + H+ <=> 2,5-Diamino-6-(5-phospho-D-ribitylamino)pyrimidin-4(3H)-one + NAD+ (R09375, EC 1.1.1.302). Catalysed by 2,5-diamino-6-(ribosylamino)-4(3H)-pyrimidinone 5'-phosphate reductase: NGM07_04960. Alternatively: 2,5-Diamino-6-(5-phospho-D-ribosylamino)pyrimidin-4(3H)-one + NADPH + H+ <=> 2,5-Diamino-6-(5-phospho-D-ribitylamino)pyrimidin-4(3H)-one + NADP+ (R09376, EC 1.1.1.302). Catalysed by 2,5-diamino-6-(ribosylamino)-4(3H)-pyrimidinone 5'-phosphate reductase: NGM07_04960.
3. 2,5-Diamino-6-(5-phospho-D-ribitylamino)pyrimidin-4(3H)-one => 5-Amino-6-(5'-phospho-D-ribitylamino)uracil. Reaction R09377. No gene is listed for this step.
4. 5-Amino-6-(5'-phospho-D-ribitylamino)uracil => 5-Amino-6-(1-D-ribitylamino)uracil. Reaction R07280. No gene is listed for this step.
5. New starting compound: D-Ribulose 5-phosphate => L-3,4-Dihydroxybutan-2-one 4-phosphate. D-Ribulose 5-phosphate <=> L-3,4-Dihydroxybutan-2-one 4-phosphate + Formate (R07281, EC 4.1.99.12). Catalysed by 3,4-dihydroxy 2-butanone 4-phosphate synthase: ribB (NGM07_12990).
6. 5-Amino-6-(1-D-ribitylamino)uracil + L-3,4-Dihydroxybutan-2-one 4-phosphate => 6,7-Dimethyl-8-(D-ribityl)lumazine. 5-Amino-6-(1-D-ribitylamino)uracil + L-3,4-Dihydroxybutan-2-one 4-phosphate <=> 6,7-Dimethyl-8-(D-ribityl)lumazine + 2 H2O + Orthophosphate (R04457, EC 2.5.1.78). Catalysed by 6,7-dimethyl-8-ribityllumazine synthase: ribH (NGM07_19395).
7. 6,7-Dimethyl-8-(D-ribityl)lumazine => Riboflavin. 2 6,7-Dimethyl-8-(D-ribityl)lumazine <=> Riboflavin + 5-Amino-6-(1-D-ribitylamino)uracil (R00066, EC 2.5.1.9). Catalysed by riboflavin synthase: NGM07_15260.
8. Riboflavin => FMN. Reaction R00549. No gene is listed for this step.
9. FMN => FAD. ATP + FMN <=> Diphosphate + FAD (R00161, EC 2.7.7.2). Catalysed by FAD synthetase: NGM07_19095.

[Further reactions]
* GTP => 2-Amino-5-formylamino-6-(5-phospho-D-ribosylamino)pyrimidin-4(3H)-one. GTP + 3 H2O <=> 2-Amino-5-formylamino-6-(5-phospho-D-ribosylamino)pyrimidin-4(3H)-one + 2 Orthophosphate (R07306, EC 3.5.4.29). Catalysed by GTP cyclohydrolase IIa: NGM07_04570.
* Riboflavin => FMN. CTP + Riboflavin <=> CDP + FMN (R08574, EC 2.7.1.161). Catalysed by riboflavin kinase, archaea type: NGM07_12985.
* Dimethylallyl diphosphate => Dimethylallyl phosphate. Dimethylallyl diphosphate + H2O <=> Dimethylallyl phosphate + Orthophosphate (R12896, EC 3.6.1.-). Catalysed by ADP-ribose diphosphatase: NGM07_09170, NGM07_14265.

Name of this pathway: Riboflavin metabolism - Halorussus vallis
KEGG pathway haxy00740
Class: Metabolism > Metabolism of cofactors and vitamins
